2-deoxy-D-ribose 1-phosphate degradation in Cyphomyrmex costatus

Class: Carbohydrate degradation. Proteins placed by automatic annotation (unreviewed entries).

Sub-pathway: D-glyceraldehyde 3-phosphate and acetaldehyde from 2-deoxy-alpha-D-ribose 1-phosphate
Step 2 of 2: deoxyribose-phosphate aldolase (EC 4.1.2.4). Genes: ALC62_03263 (A0A151ILP1)
  2-deoxy-D-ribose 5-phosphate = D-glyceraldehyde 3-phosphate + acetaldehyde [RHEA:12821]
